Organism: Fusarium verticillioides 7600. Proteins placed by automatic annotation (unreviewed entries).

Sub-pathway: dUMP from dCTP (dUTP route)
Step 2 of 2: dUTP diphosphatase (EC 3.6.1.23). Genes: FVEG_01186 (W7LDV7)
  dUTP + H2O = dUMP + diphosphate + H(+) [RHEA:10248]

Pathway: dUMP biosynthesis (pyrimidine metabolism) in Fusarium verticillioides 7600.
